# Redox homeostasis > ascorbate-based redox regulation > ascorbate metabolism > L-gulose and D-gluconorate biosynthesis pathways > L-gulono-1,4-lactone oxidase (GULLO)

Organism: Solanum tuberosum
Source: MapMan bin assignment (PLAZA 5.0)

Genes assigned to this bin (3):
- PGSC0003DMG400008498
- LOC102586137 (L-gulonolactone oxidase 3)
- LOC102582456 (probable L-gulonolactone oxidase 6)

Identifier: 10.5.6.2.1
Parent bin: Redox homeostasis > ascorbate-based redox regulation > ascorbate metabolism > L-gulose and D-gluconorate biosynthesis pathways
